MetaCyc:GDP-mannose biosynthesis in Adiantum capillus-veneris
Subsystem of Model Exported from COBRA Toolbox (emilpaulitz/PCM), a genome-scale metabolic model of Adiantum capillus-veneris. It holds 4 reactions and 9 genes.

- alpha-D-Glucose 6-phosphate <-> D-Fructose 6-phosphate in the chloroplast. alpha-D-Glucose 6-phosphate ketol-isomerase (EC 5.3.1.9), encoded by LOC147445166 or lcl_JABFUD020000005.1_prot_KAI5079828.1_799.
- 2 H+, proton + D-Mannose 6-phosphate <-> D-Fructose 6-phosphate in the chloroplast. D-mannose-6-phosphate aldose-ketose-isomerase (EC 5.3.1.8), encoded by Potri.004G099100 or Potri.017G115500. Evidence and GPR from Uniprot or BRENDA
- 2 H+, proton + D-Mannose 6-phosphate <-> D-Mannose 1-phosphate in the chloroplast. D-mannose 6-phosphate 1,6-phosphomutase (EC 5.4.2.8), encoded by GRMZM2G067908_T02.CDS or GRMZM2G069676_T02.CDS or GRMZM2G067908_T01.CDS or GRMZM2G069676_T03.CDS or GRMZM2G069676_T01.CDS. Evidence and GPR from Uniprot or BRENDA
- Guanosine triphosphate + H+, proton + D-Mannose 1-phosphate -> Diphosphate, Pyrophosphate + GDP-mannose in the chloroplast. GTP:alpha-D-mannose-1-phosphate guanylyltransferase (EC 2.7.7.13), no gene assigned. Imported from aragem model, gpr from Uniprot